FoF1-type ATP synthase in Gloeomargaritales cyanobacterium VI4D9

Genome GCA_022206215.1 (Cyanobacteriota); 8 of 12 orthologous groups present.

- AtpA, FoF1-type ATP synthase, alpha subunit (COG0056; EC 7.1.2.2): LQF76_12410 (WAS04805.1, 503 aa)
  ATP + H2O + 4 H(+)(in) = ADP + phosphate + 5 H(+)(out)
- AtpD, FoF1-type ATP synthase, beta subunit (COG0055; EC 7.1.2.2): LQF76_02335 (WAS05752.1, 486 aa)
  ATP + H2O + 4 H(+)(in) = ADP + phosphate + 5 H(+)(out)
- AtpG, FoF1-type ATP synthase, gamma subunit (COG0224; EC 7.1.2.2): LQF76_12415 (WAS04806.1, 317 aa)
  ATP + H2O + 4 H(+)(in) = ADP + phosphate + 5 H(+)(out)
- AtpH, FoF1-type ATP synthase, delta subunit (COG0712; EC 7.1.2.2): LQF76_12405 (WAS04804.1, 184 aa)
  ATP + H2O + 4 H(+)(in) = ADP + phosphate + 5 H(+)(out)
- AtpC, FoF1-type ATP synthase, epsilon subunit (COG0355; EC 7.1.2.2): LQF76_02340 (WAS05753.1, 136 aa)
  ATP + H2O + 4 H(+)(in) = ADP + phosphate + 5 H(+)(out)
- AtpB, FoF1-type ATP synthase, membrane subunit a (COG0356; EC 7.1.2.2): LQF76_12385 (WAS04800.1, 253 aa)
  ATP + H2O + 4 H(+)(in) = ADP + phosphate + 5 H(+)(out)
- AtpF, FoF1-type ATP synthase, membrane subunit b or b' (COG0711; EC 7.1.2.2): LQF76_12395 (WAS04802.1, 153 aa), LQF76_12400 (WAS04803.1, 175 aa)
  ATP + H2O + 4 H(+)(in) = ADP + phosphate + 5 H(+)(out)
- AtpE, FoF1-type ATP synthase, membrane subunit c/Archaeal/vacuolar-type H+-ATPase, subunit K (COG0636; EC 7.1.2.2): LQF76_12390 (WAS04801.1, 82 aa)
  ATP + H2O + 4 H(+)(in) = ADP + phosphate + 5 H(+)(out)
Not found in this genome: AtpI (COG3312), AtpZ (COG5336), Atp1 (COG5756), AtpR (COG5757)
